Drug metabolism - cytochrome P450 in Streptomyces somaliensis
Subsystem of 78355.7 (emmamglass/ProbioticsAndWomensHealth), a genome-scale metabolic model of Streptomyces somaliensis. It holds 8 reactions and 7 genes.
The model file names no subsystems; reactions are grouped by the subsystem or pathway that their identifiers have in BiGG, VMH, KEGG or MetaCyc, so a group may be only a fragment of its pathway.
Gene identifiers with a prefix, such as cthd:CDO33_11240, appear to be sequence matches in KEGG and can belong to other species.

1. 2-phenyl-1,3-propanediol monocarbamate:NAD+ oxidoreductase, EC 1.1.1.1
   2-Phenyl-1,3-propanediol monocarbamate + NAD ⇌ 3-Carbamoyl-2-phenylpropionaldehyde + NADH + H+  (cytosol)
   Genes: cthd:CDO33_11240 or msm:MSMEG_6616 or srn:A4G23_00949

2. 4-hydroxy-5-phenyltetrahydro-1,3-oxazin-2-one:NAD+ oxidoreductase, EC 1.1.1.1
   4-Hydroxy-5-phenyltetrahydro-1,3-oxazin-2-one + NAD → 5-Phenyl-1,3-oxazinane-2,4-dione + NADH + H+  (cytosol)
   Genes: cthd:CDO33_11240 or msm:MSMEG_6616 or srn:A4G23_00949

3. alcophosphamide:NAD+ oxidoreductase, EC 1.1.1.1
   Aldophosphamide + NADH + H+ ⇌ Alcophosphamide + NAD  (cytosol)
   Genes: cthd:CDO33_11240 or msm:MSMEG_6616 or srn:A4G23_00949

4. Demethylcitalopram:Oxygen Oxidoreductase(Deaminating)(Flavin-Containing), EC 1.4.3.4
   Demethylcitalopram + H2O + O2 → Methanamine + Citalopram aldehyde + H2O2  (cytosol)
   Genes: sle:sle_03730

5. Citalopram:oxygen oxidoreductase(deaminating)(flavin-containing), EC 1.4.3.4
   Citalopram + H2O + O2 ⇌ (CH3)2NH + H2O2 + Citalopram aldehyde  (cytosol)
   Genes: sle:sle_03730

6. Didemethylcitalopram:Oxygen Oxidoreductase(Deaminating)(Flavin-Containing), EC 1.4.3.4
   Didemethylcitalopram + H2O + O2 → NH3 + H2O2 + Citalopram aldehyde  (cytosol)
   Genes: sle:sle_03730

7. tamoxifen,NADPH:oxygen oxidoreductase (N-oxide-forming), EC 1.14.13.8
   Tamoxifen + NADPH + O2 ⇌ Tamoxifen N-oxide + H2O + NADP  (cytosol)
   Genes: slv:SLIV_37305

8. 4-Glutathionyl Cyclophosphamide Hydrolase, EC 2.5.1.18
   GSH + Aldophosphamide ⇌ 4-Glutathionyl cyclophosphamide + H2O  (cytosol)
   Genes: hsi:BOX17_13615 or rbd:ALSL_1589